A KEGG organism pathway
Organism: Streptomyces liangshanensis (Prokaryotes > Bacteria > Actinomycetota > Streptomyces)
The steps and any description are KEGG's general ones. This genome's genes are matched to them by orthology.

[Reactions]
* L-Glutamate => gamma-L-Glutamyl-L-cysteine. ATP + L-Glutamate + L-Cysteine <=> ADP + Orthophosphate + gamma-L-Glutamyl-L-cysteine (R00894, EC 6.3.2.2). Catalysed by glutamate---cysteine ligase: egtA (HA039_02850); glutamate---cysteine ligase / carboxylate-amine ligase: HA039_31730.
* 5-Oxoproline => L-Glutamate. ATP + 5-Oxoproline + 2 H2O <=> ADP + Orthophosphate + L-Glutamate (R00251, EC 3.5.2.9). Catalysed by 5-oxoprolinase (ATP-hydrolysing) subunit A: HA039_29155.
* Glutathione => Glutathione disulfide. Hydrogen peroxide + 2 Glutathione <=> Glutathione disulfide + 2 H2O (R00274, EC 1.11.1.9). Catalysed by glutathione peroxidase: HA039_30270.
* Glutathione => Cys-Gly + L-Glutamate. Glutathione + H2O <=> Cys-Gly + L-Glutamate (R00494, EC 3.4.19.13). Catalysed by gamma-glutamyltranspeptidase / glutathione hydrolase: HA039_05550, ggt (HA039_05615).
* Cys-Gly => Glycine + L-Cysteine. Cys-Gly + H2O <=> L-Cysteine + Glycine (R00899, EC 3.4.11.1, 3.4.11.2). Catalysed by leucyl aminopeptidase: HA039_25215; aminopeptidase N: pepN (HA039_23250), pepN (HA039_23285), pepN (HA039_26010).
* Glutathione + L-Amino acid => (5-L-Glutamyl)-L-amino acid + Cys-Gly. Glutathione + L-Amino acid <=> Cys-Gly + (5-L-Glutamyl)-L-amino acid (R01262, EC 2.3.2.2). Catalysed by gamma-glutamyltranspeptidase / glutathione hydrolase: HA039_05550, ggt.
* R-S-Glutathione => R-S-Cysteinylglycine + L-Glutamate. R-S-Glutathione + H2O <=> R-S-Cysteinylglycine + L-Glutamate (R03916, EC 2.3.2.2). Catalysed by gamma-glutamyltranspeptidase / glutathione hydrolase: HA039_05550, ggt.
* R-S-Cysteinylglycine => S-Substituted L-cysteine + Glycine. R-S-Cysteinylglycine + H2O <=> S-Substituted L-cysteine + Glycine (R04951, EC 3.4.11.1, 3.4.11.2). Catalysed by leucyl aminopeptidase: HA039_25215; aminopeptidase N: pepN.
* NADP+ => NADPH. Isocitrate + NADP+ <=> 2-Oxoglutarate + CO2 + NADPH + H+ (R00267, EC 1.1.1.42). Catalysed by isocitrate dehydrogenase: HA039_31210.
* NADP+ => NADPH. 6-Phospho-D-gluconate + NADP+ <=> D-Ribulose 5-phosphate + CO2 + NADPH + H+ (R01528, EC 1.1.1.44). Catalysed by 6-phosphogluconate dehydrogenase: gnd (HA039_17055), gndA (HA039_03210).
* NADP+ => NADPH. beta-D-Glucose 6-phosphate + NADP+ <=> D-Glucono-1,5-lactone 6-phosphate + NADPH + H+ (R02736, EC 1.1.1.363, 1.1.1.49). Catalysed by glucose-6-phosphate 1-dehydrogenase: HA039_26390, HA039_30855.
* L-Ornithine => Putrescine. L-Ornithine <=> Putrescine + CO2 (R00670, EC 4.1.1.17). Catalysed by ornithine decarboxylase: HA039_14930.
* Putrescine => Spermidine. S-Adenosylmethioninamine + Putrescine <=> 5'-Methylthioadenosine + Spermidine (R01920, EC 2.5.1.16). Catalysed by spermidine synthase: HA039_15685.
* Cadaverine => Aminopropylcadaverine. S-Adenosylmethioninamine + Cadaverine <=> 5'-Methylthioadenosine + Aminopropylcadaverine (R08359, EC 2.5.1.16). Catalysed by spermidine synthase: HA039_15685.

Name of this pathway: Glutathione metabolism - Streptomyces liangshanensis
KEGG pathway slia00480
Class: Metabolism > Metabolism of other amino acids
